Heme O biosynthesis in Xylanimonas oleitrophica

Class: Porphyrin-containing compound metabolism. Proteins placed by automatic annotation (unreviewed entries).

Sub-pathway: heme O from protoheme
Step 1 of 1: heme o synthase (EC 2.5.1.141). Genes: ctaB (DNL40_14045, A0A2W5WKZ8)
  heme b + (2E,6E)-farnesyl diphosphate + H2O = Fe(II)-heme o + diphosphate [RHEA:28070]
